Purine salvage in Streptobacillus moniliformis DSM 12112

Genome GCF_000024565.1 (Fusobacteriota); 4 of 5 orthologous groups present.

- DeoD, Purine-nucleoside phosphorylase (COG0813; EC 2.4.2.1): SMON_RS02610 (WP_012858547.1, 236 aa)
  (1) a purine D-ribonucleoside + phosphate = a purine nucleobase + alpha-D-ribose 1-phosphate. (2) a purine 2'-deoxy-D-ribonucleoside + phosphate = a purine nucleobase + 2-deoxy-alpha-D-ribose 1-phosphate
- XapA, Purine nucleoside phosphorylase (COG0005; EC 2.4.2.1): SMON_RS03880 (WP_012858781.1, 272 aa)
  (1) a purine D-ribonucleoside + phosphate = a purine nucleobase + alpha-D-ribose 1-phosphate. (2) a purine 2'-deoxy-D-ribonucleoside + phosphate = a purine nucleobase + 2-deoxy-alpha-D-ribose 1-phosphate
- Apt, Adenine/guanine phosphoribosyltransferases (COG0503; EC 2.4.2.7): SMON_RS01915 (WP_012858418.1, 176 aa)
  AMP + diphosphate = 5-phospho-alpha-D-ribose 1-diphosphate + adenine
- HptA, Hypoxanthine-guanine phosphoribosyltransferase (COG0634; EC 2.4.2.8): SMON_RS01680 (WP_012858370.1, 178 aa), SMON_RS02620 (WP_226956162.1, 180 aa)
  IMP + diphosphate = hypoxanthine + 5-phospho-alpha-D-ribose 1-diphosphate
Not found in this genome: Hpt1 (COG2236)
